Hydrogen sulfide biosynthesis in Mesorhizobium australicum

Class: Sulfur metabolism. Proteins placed by automatic annotation (unreviewed entries).

Sub-pathway: sulfite from sulfate
Step 1 of 3: sulfate adenylyltransferase (EC 2.7.7.4). Genes: cysD (SAMN02982922_2631, A0A1X7NVT9)
  sulfate + ATP + H(+) = adenosine 5'-phosphosulfate + diphosphate [RHEA:18133]
Step 1 of 3: sulfate adenylyltransferase (EC 2.7.7.4); adenylyl-sulfate kinase (EC 2.7.1.25). Genes: cysN (SAMN02982922_2632, A0A1X7NVB9)
  sulfate + ATP + H(+) = adenosine 5'-phosphosulfate + diphosphate [RHEA:18133]
  adenosine 5'-phosphosulfate + ATP = 3'-phosphoadenylyl sulfate + ADP + H(+) [RHEA:24152]
